RNA processing > RNA 3'-end processing > snRNA maturation > DSP snRNA processing complex > component DSP2
Elaeis guineensis, MapMan bin assignment (PLAZA 5.0)

Identifier: 16.3.2.1.2
Parent bin: RNA processing > RNA 3'-end processing > snRNA maturation > DSP snRNA processing complex

Genes assigned to this bin (1):
- p5.00_sc00155_p0028
